Reactions with no subsystem in Gardnerella massiliensis
Subsystem of 2759694.3 (emmamglass/bacterialvaginosis_interactions), a genome-scale metabolic model of Gardnerella massiliensis. It holds 87 reactions and 42 genes.
Gene identifiers with a prefix, such as gva:HMPREF0424_1179, appear to be sequence matches in KEGG and can belong to other species.

1. Os03g0599800 protein, EC 5.4.99.30
   UDP-L-arabinofuranose ⇌ UDP-L-arabinose  (cytosol)
   Genes: gva:HMPREF0424_1179 or lacy:A4V08_23345

2. O3-Acetyl-L-serine acetate-lyase (adding hydrogen sulfide), EC 2.5.1.47, 2.5.1.49
   H2S2O3 + O-Acetyl-L-serine + trdrd ⇌ Acetate + Sulfite + L-Cysteine + H+ + trdox  (cytosol)
   Genes: pfla:Pflav_073950 or gva:HMPREF0424_0640 or gva:HMPREF0424_0549

3. Citrate Oxaloacetate-Lyase (Forming Acetate From The Pro-S Carboxymethyl Group Of Citrate), EC 4.1.3.6
   Citrate ⇌ Acetate + Oxaloacetate  (cytosol)

4. Amp,Sulfite:Thioredoxin-Disulfide Oxidoreductase(Adenosine-5'-Phosphosulfate-Forming), EC 1.8.4.10
   APS + trdrd ⇌ AMP + H+ + Sulfite + trdox  (cytosol)

5. Hydrogen Sulfide Nadp Oxidoreductase
   3 H2O + NADP + H2S ⇌ NADPH + 5 H+ + Sulfite  (cytosol)

6. Protein biosynthesis
   0.05 L-Histidine + 0.5 L-Lysine + 0.05 L-Tryptophan + 0.5 L-Alanine + 0.25 L-Arginine + 0.5 L-Asparagine + 0.5 L-Aspartate + 0.05 L-Cysteine + 0.25 L-Glutamine + 0.5 L-Glutamate + 0.5 Glycine + 0.5 L-Isoleucine + 0.5 L-Leucine + 0.25 L-Methionine + 0.5 L-Phenylalanine + 0.25 L-Proline + 0.5 L-Serine + 0.5 L-Threonine + 0.25 L-Tyrosine + 0.5 L-Valine + H2O + 20 ATP → Protein biosynthesis + 20 ADP + 20 Phosphate  (cytosol)

7. Biomass Reaction
   0.4 Protein biosynthesis + 0.15 RNA transcription + 0.05 DNA replication + 0.05 Lipid + 0.2 Cell Wall polymer + 0.2 Cofactor Pool + 20 H2O + 20 ATP → Biomass + 20 ADP + 20 Phosphate  (cytosol)

8. N-Acetylmuramoyl-Ala amidohydrolase, EC 3.5.1.28
   N-Acetylmuramoyl-Ala + H2O ⇌ N-Acetyl-D-muramoate + L-Alanine  (cytosol)
   Genes: capr:EQM14_14695 or cth:Cthe_0605 or bsca:BBSC_0437 or lbh:Lbuc_2119 or lagl:BEN83_03485 or aur:HMPREF9243_1865

9. aminopeptidase (ala-leu)
   L-ala-L-leu + H2O ⇌ L-Alanine + L-Leucine  (cytosol)

10. aminopeptidase (met-ala)
   L-met-L-ala + H2O ⇌ L-Alanine + L-Methionine  (cytosol)

11. Ornithine Ketoacid Aminotransferase, EC 2.6.1.13
   Pyruvate + Ornithine ⇌ L-Alanine + L-Glutamate5-semialdehyde  (cytosol)

12. aminopeptidase (ala-gln)
   L-ala-L-gln + H2O ⇌ L-Alanine + L-Glutamine  (cytosol)

13. aminopeptidase (ala-his)
   L-ala-L-his + H2O ⇌ L-Alanine + L-Histidine  (cytosol)

14. para-aminobenzoate synthetase component II
   L-Glutamine + Chorismate → ABEE + Pyruvate + L-Glutamate + H+  (cytosol)

15. (S)-2-Acetolactate pyruvate-lyase (carboxylating), EC 2.2.1.6
   2-Hydroxyethyl-ThPP + Pyruvate ⇌ (2S)-2-hydroxy-2-methyl-3-oxobutanoate + TPP  (cytosol)
   Genes: gva:HMPREF0424_1043

16. (S)-2-Aceto-2-hydroxybutanoate pyruvate-lyase (carboxylating), EC 2.2.1.6
   2-Oxobutyrate + 2-Hydroxyethyl-ThPP ⇌ 2-Aceto-2-hydroxybutanoate + TPP  (cytosol)
   Genes: gva:HMPREF0424_1043

17. 2-Acetolactate pyruvate-lyase (carboxylating), EC 2.2.1.6
   Pyruvate + 2-Hydroxyethyl-ThPP ⇌ TPP + ALCTT  (cytosol)
   Genes: gva:HMPREF0424_1043

18. Pyruvate Oxidase (2)
   H2O + 1.5 O2 + Phosphate + Pyruvate + H+ ⇌ CO2 + 2 H2O2 + Acetylphosphate  (cytosol)

19. Cofactor Pool
   0.005 BIOT + 0.005 PAN + 0.005 Pyridoxol + 0.005 Folate + 0.005 Nicotinamide + 0.005 ABEE + 0.005 Riboflavin + 0.005 Thiamin + 0.005 Co2+ + 0.005 Mn2+ + 0.005 Mg + 0.005 Na+ + 0.005 Ca2+ + 0.005 Fe2+ + 0.005 K+ + 0.005 Cl- + 0.005 Acetyl-CoA + 0.0005 CoA + 0.0005 FAD + 0.005 NAD + 0.005 NADH + 0.005 NADP + 0.005 NADPH + 0.005 ATP + 0.005 ADP + 0.5 Phosphate + 0.005 PPi + 0.005 GTP + 0.005 GDP → Cofactor Pool  (cytosol)

20. ATP:adenylylsulfate 3'-phosphotransferase, EC 2.7.1.25
   Adenylylselenate + ATP ⇌ 3'-Phosphoadenylylselenate + ADP + H+  (cytosol)
   Genes: azt:TSH58p_03810 or rpd:RPD_1153 or gak:X907_0578 or abq:ABAZ39_06030 or pmob:HG718_01310 or bsym:CIT39_26695

21. tRNA-guanine:queuine tRNA-ribosyltransferase, EC 2.4.2.29
   Base Q + tRNA guanine ⇌ tRNA queuine + Guanine  (cytosol)
   Genes: gva:HMPREF0424_1343

22. CTP:tRNA cytidylyltransferase, EC 2.7.7.72
   tRNA with a 3' cytidine + CTP ⇌ tRNA with a 3' CC + PPi + H+  (cytosol)
   Genes: chu:CHU_2535

23. ATP:tRNA adenylyltransferase, EC 2.7.7.72
   tRNA with a 3' CC + ATP ⇌ tRNA with a 3' CCA end + PPi + H+  (cytosol)
   Genes: chu:CHU_2535

24. Pled, EC 2.7.7.65
   2 GTP ⇌ cdiGMP + 2 PPi + 2 H+  (cytosol)
   Genes: pcay:FRD00_28285 or ccro:CMC5_067180 or mbu:Mbur_1899 or dto:TOL2_C38020

25. R05617_c
   14 Farnesylfarnesylgeraniol + 37 1-4-Dihydroxy-2-naphthoate ⇌ 47 2dmmq7 + 27 CO2 + 14 PPi + 135 H+  (cytosol)
   Genes: gva:HMPREF0424_0615

26. Alpha-Amylase, Amy3, Putative / 1,4-Alpha-D-Glucan Glucanohydrolase, Putative, EC 3.2.1.1
   Starch ⇌ Dextrin  (cytosol)
   Genes: gva:HMPREF0424_1294 or gva:HMPREF0424_0609

27. Atp:L-Selenomethione S-Adenosyltransferase, EC 2.5.1.6
   Selenomethionine + H2O + ATP ⇌ Se-Adenosylselenomethionine + Phosphate + PPi + H+  (cytosol)
   Genes: gva:HMPREF0424_0913 or geq:CG018_04705

28. precorrin-6Y C5,15-methyltransferase (decarboxylating), EC 2.1.1.132
   Cobalt-precorrin 6B + 2 S-Adenosyl-L-methionine ⇌ Cobalt-precorrin 8 + CO2 + 2 S-Adenosyl-homocysteine + H+  (cytosol)
   Genes: lmh:LMHCC_1455

29. Monocarboxylic acid amide amidohydrolase, EC 3.5.1.4
   Monocarboxylic acid amide + H2O ⇌ Carboxylic acid + NH3  (cytosol)
   Genes: lagg:B0E33_10030 or vei:Veis_0353

30. 4-(phosphonooxy)threonine:NAD oxidoreductase, EC 1.1.1.262
   NAD + 4-(Phosphonooxy)-threonine → NADH + CO2 + 3-Amino-2-oxopropyl phosphate  (cytosol)
   Genes: rhj:HZY79_12550

31. biotin carboxylase, EC 6.3.4.14
   ATP + H2CO3 + Holo-[carboxylase] ⇌ Carboxybiotin-carboxyl-carrier protein + ADP + Phosphate + H+  (cytosol)
   Genes: gva:HMPREF0424_1199

32. ATP:N-acetyl-D-glucosamine 1-phosphotransferase, EC 2.7.1.162
   ATP + N-Acetyl-beta-D-glucosamine ⇌ 2-acetamido-2-deoxy-1-O-phosphonato-alpha-D-glucopyranose + ADP + H+  (cytosol)
   Genes: mro:MROS_1678

33. Fructokinase, EC 2.7.1.1, 2.7.1.4
   ATP + D-Fructose ⇌ ADP + H+ + D-fructose-6-phosphate  (cytosol)
   Genes: gva:HMPREF0424_0462

34. dTDPglucose 4-epimerase, EC 5.1.3.2
   dTDPglucose ⇌ dTDP-galactose  (cytosol)
   Genes: gva:HMPREF0424_1119

35. Cyanoglycoside glucohydrolase, EC 3.2.1.21
   Cyanoglycoside + H2O ⇌ Cyanohydrin + D-Glucose  (cytosol)
   Genes: noa:BKM31_32915

36. diacylglycerol kinase (n-C16:0), EC 2.7.1.107
   1,2-Diacyl-sn-glycerol dihexadecanoyl + ATP ⇌ 1,2-dihexadecanoyl-sn-glycerol 3-phosphate + ADP  (cytosol)

37. palmitoyl-1-acylglycerol-3-phosphate O-acyltransferase, EC 2.3.1.51
   1-hexadecanoyl-sn-glycerol 3-phosphate + Palmitoyl-CoA ⇌ CoA + 1,2-dihexadecanoyl-sn-glycerol 3-phosphate  (cytosol)

38. CDP-Diacylglycerol pyrophostatase (n-C16:0), EC 3.6.1.26
   CDP-1,2-dihexadecanoylglycerol + H2O ⇌ CMP + H+ + 1,2-dihexadecanoyl-sn-glycerol 3-phosphate  (cytosol)

39. UDP-N-acetylmuramate:L-alanyl-gamma-D-glutamyl-meso-diaminopimelate-D-alanine ligase
   L-alanine-D-glutamate-meso-2,6-diaminoheptanedioate-D-alanine + ATP + UDP-MurNAc ⇌ UDP-N-acetylmuramoyl-L-alanyl-D-gamma-glutamyl-meso-2,6-diaminopimelate-D-alanine + ADP + Phosphate + H+  (cytosol)

40. UDP-N-acetylmuramoyl-L-alanyl-D-gamma-glutamyl-meso-2,6-diaminopimelate-D-alanine L,D-carboxypeptidase
   UDP-N-acetylmuramoyl-L-alanyl-D-gamma-glutamyl-meso-2,6-diaminopimelate-D-alanine + H2O ⇌ D-Alanine + UDP-N-acetylmuramoyl-L-alanyl-D-gamma-glutamyl-meso-2-6-diaminopimelate  (cytosol)

41. (E)-Octaprenyl-Diphosphate:Isopentenyl-Diphosphate Octaprenyltranstransferase, EC 2.5.1.-, 2.5.1.84, 2.5.1.85
   Isopentenyldiphosphate + Farnesylfarnesylgeraniol → Solanesyl diphosphate + PPi + H+  (cytosol)

42. OPPSYN-RXN, EC 2.5.1.-
   Isopentenyldiphosphate + Solanesyl diphosphate → PPi + H+ + (2E,6E,10E,14E,18E,22E,26E,30E,34E)-3,7,11,15,19,23,27,31,35,39-decamethyltetraconta-2,6,10,14,18,22,26,30,34,38-decaen-1-yl diphosphate  (cytosol)

43. undecaprenyl-diphosphate synthase
   (2E,6E,10E,14E,18E,22E,26E,30E,34E)-3,7,11,15,19,23,27,31,35,39-decamethyltetraconta-2,6,10,14,18,22,26,30,34,38-decaen-1-yl diphosphate + Isopentenyldiphosphate → PPi + H+ + Bactoprenyl diphosphate  (cytosol)

44. undecaprenyl-diphosphate synthase
   (E,E,E,E,E,E,E,Z,Z) Decaprenyl diphosphate + Isopentenyldiphosphate ⇌ PPi + H+ + Bactoprenyl diphosphate  (cytosol)

45. Biotin synthase
   H2O + ATP + 2 NAD + H2S + Dethiobiotin → 2 NADH + PPi + AMP + 3 H+ + BIOT  (cytosol)

46. RNA transcription
   0.5 CTP + 0.5 UTP + 2 ATP + 0.5 GTP + H2O → RNA transcription + 2 ADP + 2 Phosphate + PPi  (cytosol)

47. palmitoyl-UDP-glucosyltransferase (monoglucosyl)
   UDP-glucose + 1,2-Diacyl-sn-glycerol dihexadecanoyl ⇌ UDP + Monoglucosyl-1,2 dipalmitoylglycerol  (cytosol)

48. palmitoyl-UDP-glucosyltransferase (diglucosyl)
   Monoglucosyl-1,2 dipalmitoylglycerol + UDP-glucose ⇌ Diglucosyl-1,2 dipalmitoylglycerol + UDP  (cytosol)

49. Lipid composition
   0.005 Phosphatidylglycerophosphate ditetradecanoyl + 0.005 Phosphatidylglycerophosphate dihexadecanoyl + 0.005 Phosphatidylglycerol dioctadecanoyl + 0.005 Diglucosyl-1,2 dipalmitoylglycerol + 0.005 Diglucosyl-1,2 dimyristoylglycerol + 0.005 Monoglucosyl-1,2 dipalmitoylglycerol + 0.005 Monoglucosyl-1,2 dimyristoylglycerol → Lipid  (cytosol)

50. protoporphyrinogen oxidase anaerobic
   ProtoporphyrinogenIX ⇌ 6 H+ + Protoporphyrin  (cytosol)

51. Protoporphyrinogen oxidase, EC 1.3.3.4
   3 O2 + 6 H+ + ProtoporphyrinogenIX ⇌ 6 H2O + Protoporphyrin  (cytosol)

52. Sodium Pump, EC 3.6.3.9, 7.2.2.l
   3 Na+ [extracellular] + H2O [extracellular] + ATP [cytosol] + 2 K+ [extracellular] ⇌ 2 K+ [cytosol] + 3 Na+ [cytosol] + ADP [cytosol] + Phosphate [cytosol] + H+ [cytosol]

53. Phosphatidylglycerol synthase (n-C16:0), EC 2.7.8.5
   Glycerol-3-phosphate + CDP-1,2-dihexadecanoylglycerol ⇌ Phosphatidylglycerophosphate dihexadecanoyl + CMP  (cytosol)

54. DNA replication
   dATP + 0.5 dCTP + TTP + 0.5 dGTP + 4 ATP + H2O → DNA replication + 4 ADP + 4 Phosphate + PPi  (cytosol)

55. Nicotinate Nucleotide Pyrophosphate Phosphoribosyltransferase Carboxylating
   H+ + 5 PRPP + 3 Quinolinate → 6 PPi + 13 CO + 3 Nicotinate ribonucleotide  (cytosol)

56. R08125, EC 3.5.-.-
   H2O + Fructoselysine 6-phosphate ⇌ L-Lysine + 6-O-phosphonato-alpha-D-glucopyranose  (cytosol)

57. Glucose 6-Phosphate Dehydrogenase (G6P-A), EC 1.1.1.49
   6-O-phosphonato-alpha-D-glucopyranose + NADP ⇌ NADPH + H+ + 6-phospho-D-glucono-1-5-lactone  (cytosol)
   Genes: gva:HMPREF0424_0185

58. CTP:D-fructose-6-phosphate 1-phosphotransferase, EC 2.7.1.11
   CTP + 6-O-phosphonato-beta-D-fructofuranose ⇌ 1,6-di-O-phosphonato-beta-D-fructofuranose + H+ + CDP  (cytosol)

59. UTP:D-fructose-6-phosphate 1-phosphotransferase, EC 2.7.1.11
   UTP + 6-O-phosphonato-beta-D-fructofuranose ⇌ UDP + H+ + 1,6-di-O-phosphonato-beta-D-fructofuranose  (cytosol)

60. CDP-Diacylglycerol pyrophostatase (n-C14:0), EC 3.6.1.26
   CDP-1,2-ditetradecanoylglycerol + H2O ⇌ CMP + H+ + 1,2-ditetradecanoyl-sn-glycerol 3-phosphate  (cytosol)

61. myristoyl-1-acylglycerol-3-phosphate O-acyltransferase, EC 2.3.1.51
   Myristoyl-CoA + 1-tetradecanoyl-sn-glycerol 3-phosphate + H+ ⇌ 1,2-ditetradecanoyl-sn-glycerol 3-phosphate + CoA  (cytosol)

62. diacylglycerol kinase (n-C14:0), EC 2.7.1.107
   1,2-Diacyl-sn-glycerol ditetradecanoyl + ATP ⇌ ADP + 1,2-ditetradecanoyl-sn-glycerol 3-phosphate  (cytosol)

63. Teichoic acid biosynthesis
   CDPglycerol + N-Acetyl-beta-D-mannosaminyl-1,4-N-acetyl-D- glucosaminyldiphosphoundecaprenol → Teichoic acid + CMP  (cytosol)

64. Gram positive cell wall biosynthesis
   0.05 Teichoic acid + 1.5 generic peptidoglycan (mass) → Cell Wall polymer  (cytosol)

65. myristoyl-glycerol-3-phosphate O-acyltransferase, EC 2.3.1.15
   Glycerol-3-phosphate + Myristoyl-CoA ⇌ CoA + 1-tetradecanoyl-sn-glycerol 3-phosphate  (cytosol)

66. L-Aspartate:ammonia ligase (ADP-forming), EC 6.3.1.4
   ATP + NH3 + L-Aspartate → L-Asparagine + ADP + Phosphate + H+  (cytosol)

67. aminopeptidase (pro-gly), EC 3.4.11.2
   L-Prolinylglycine + H2O → Glycine + 2 H+ + L-Proline  (cytosol)

68. Threonine dehydrogenase
   Acetyl-CoA + Glycine + H2 → CoA + L-Threonine  (cytosol)

69. Peptidoglycan synthesis
   Undecaprenyl-diphospho-N-acetylmuramoyl-(N-acetylglucosamine)-L-alanyl-gamma-D-glutamyl-L-lysyl-D-alanyl-D-alanine + Undecaprenyl-diphospho-N-acetylmuramoyl--N-acetylglucosamine-L-ala-D-glu-meso-2-6-diaminopimeloyl-D-ala-D-ala + 4 ATP + H2O → generic peptidoglycan (mass) + Bactoprenyl diphosphate + 0.5 D-Alanine + 4 ADP + 4 Phosphate  (cytosol)

70. Decaprenyl diphosphate synthase
   7 Isopentenyldiphosphate + Farnesyldiphosphate ⇌ 7 PPi + 7 H+ + (E,E,E,E,E,E,E,Z,Z) Decaprenyl diphosphate  (cytosol)

71. Hydrogen-sulfide:ferredoxin oxidoreductase, EC 1.8.7.1
   3 H2O + Selenide + 6 Oxidizedferredoxin ⇌ 7 H+ + Selenite + 6 Reducedferredoxin  (cytosol)

72. Hydrogen selenide:NADP+ oxidoreductase, EC 1.8.1.2
   3 H2O + 3 NADPH + Selenide ⇌ 3 NADP + 10 H+ + Selenite  (cytosol)

73. rxn41598_c, EC 1.18.6.2
   40 H2O + 40 ATP + N2 + 12 Reduced-ferredoxins ⇌ 40 ADP + 40 Phosphate + 2 NH3 + 26 H+ + 3 H2 + 12 Oxidized-ferredoxins  (cytosol)

74. Myristicoyl-CoA desaturase (n-C14:0CoA -> n-C14:1CoA)
   NADPH + O2 + 2 H+ + Myristoyl-CoA ⇌ 2 H2O + NADP + Tetradecenoyl-CoA  (cytosol)

75. Fatty acid oxidation (double bond on odd num. carbon), peroxisomal
   Tetradecenoyl-CoA + 6 H2O + 6 NAD + 5 O2 + 6 CoA ⇌ 6 NADH + 7 Acetyl-CoA + 5 H2O2 + 7 H+  (cytosol)

76. fatty acid oxidation (tetradecansoyl-CoA), peroxisomal
   3 H2O + 3 NAD + 3 O2 + 3 CoA + Lignoceroyl-CoA ⇌ 3 NADH + 3 Acetyl-CoA + 3 H2O2 + 3 H+ + strcoa  (cytosol)

77. stearoyl-1-acylglycerol-3-phosphate O-acyltransferase, EC 2.3.1.51
   strcoa + 1-octadecanoyl-sn-glycerol 3-phosphate + H+ ⇌ CoA + 1,2-dioctadecanoyl-sn-glycerol 3-phosphate  (cytosol)

78. cardiolipin hydrolase (periplasm, n-C18:0)
   cardiolipin tetraoctadecanoyl + H2O ⇌ 1,2-dioctadecanoyl-sn-glycerol 3-phosphate + Phosphatidylglycerol dioctadecanoyl  (cytosol)

79. cardiolipin synthase (periplasmic, n-C18:0)
   2 Phosphatidylglycerol dioctadecanoyl ⇌ cardiolipin tetraoctadecanoyl + Glycerol  (cytosol)

80. fatty-acid--CoA ligase (n-C24:0), peroxisomal
   ATP + CoA + tetracosanoate → Lignoceroyl-CoA + PPi + AMP + H+  (cytosol)

81. Phosphatidylglycerol synthase (n-C14:0), EC 2.7.8.5
   Glycerol-3-phosphate + CDP-1,2-ditetradecanoylglycerol ⇌ CMP + Phosphatidylglycerophosphate ditetradecanoyl  (cytosol)

82. myristoyl-UDP-glucosyltransferase (monoglucosyl)
   UDP-glucose + 1,2-Diacyl-sn-glycerol ditetradecanoyl ⇌ UDP + Monoglucosyl-1,2 dimyristoylglycerol  (cytosol)

83. myristoyl-UDP-glucosyltransferase (diglucosyl)
   Monoglucosyl-1,2 dimyristoylglycerol + UDP-glucose ⇌ Diglucosyl-1,2 dimyristoylglycerol + UDP  (cytosol)

84. 5',5'''-P-1,P-4-tetraphosphate phosphorylase
   ADP + GTP + H+ ⇌ H2O + Phosphate + AppppA  (cytosol)

85. Glycerol-3-Phosphate: Acyl-Coa Acyltransferase (16:0), EC 2.3.1.15
   H+ + Glycerol-3-phosphate + Palmitoyl-CoA ⇌ CoA + 1-hexadecanoyl-sn-glycerol 3-phosphate  (cytosol)

86. acyl carrier protein synthase, mitochondrial
   H2O + CoA → Adenosine 3-5-bisphosphate + 2 H+ + Phosphopantetheine  (cytosol)

87. 3'(2'),5'-BISPHOSPHATE-NUCLEOTIDASE-RXN, EC 3.1.3.7
   H2O + Adenosine 3-5-bisphosphate → Phosphate + AMP  (cytosol)
   Genes: gva:HMPREF0424_0442 or kst:KSMBR1_2007 or dal:Dalk_2742